TCA cycle in Natronorubrum bangense JCM 10635

Genome GCF_004799645.1 (Euryarchaeota); 10 of 16 orthologous groups present.

- GltA, Citrate synthase (COG0372; EC 2.3.3.16): DV706_RS09710 (WP_006064813.1, 382 aa)
  oxaloacetate + acetyl-CoA + H2O = citrate + CoA + H(+)
- AcnA, Aconitase A (COG1048; EC 4.2.1.3): DV706_RS05375 (WP_006066143.1, 656 aa), DV706_RS13350 (WP_006065577.1, 911 aa)
  citrate = D-threo-isocitrate
- Icd, Isocitrate dehydrogenase (COG0538; EC 1.1.1.42): DV706_RS08730 (WP_006065010.1, 420 aa)
  D-threo-isocitrate + NADP(+) = 2-oxoglutarate + CO2 + NADPH
- LeuB, Isocitrate dehydrogenase (COG0473; EC 1.1.1.42): DV706_RS10265 (WP_006064698.1, 326 aa)
  D-threo-isocitrate + NADP(+) = 2-oxoglutarate + CO2 + NADPH
- SucD, Succinyl-CoA synthetase, alpha subunit (COG0074; EC 6.2.1.5): DV706_RS15135 (WP_006067634.1, 290 aa)
  succinate + ATP + CoA = succinyl-CoA + ADP + phosphate
- SucC, Succinyl-CoA synthetase, beta subunit (COG0045; EC 6.2.1.5): DV706_RS15140 (WP_006067635.1, 383 aa)
  succinate + ATP + CoA = succinyl-CoA + ADP + phosphate
- SdhA, Succinate dehydrogenase, flavoprotein subunit (COG1053; EC 1.3.5.1): DV706_RS02900 (WP_006066645.1, 612 aa)
  a quinone + succinate = fumarate + a quinol
- SdhB/FrdB, Succinate dehydrogenase, Fe-S protein subunit (COG0479; EC 1.3.5.1): DV706_RS02905 (WP_006066644.1, 292 aa)
  a quinone + succinate = fumarate + a quinol
- FumC, Fumarase hydratase, class II (COG0114; EC 4.2.1.2): DV706_RS14720 (WP_006067550.1, 472 aa)
  (S)-malate = fumarate + H2O
- Mdh, Malate dehydrogenase (COG0039; EC 1.1.1.37): DV706_RS06565 (WP_006065419.1, 304 aa)
  (S)-malate + NAD(+) = oxaloacetate + NADH + H(+)
Not found in this genome: AcnB (COG1049), IcdM (COG2838), SucA (COG0567), TtdA (COG1951), FumA (COG1838), AllD (COG2055)
